A KEGG organism pathway
Organism: Blautia luti (Prokaryotes > Bacteria > Clostridia > Blautia)
Derived from the reference map by orthology, which does not show that the pathway is active here.
Only part of this genome's gene assignments is listed here.

Reactions
  Phylloquinone => Phylloquinol. Phylloquinone + NADH + H+ <=> Phylloquinol + NAD+ (R03816, EC 1.6.5.2). Catalysed by NAD(P)H dehydrogenase (quinone): Blut17040_04760.
  Menaquinone => Menaquinol. Menaquinone + H+ + NADH <=> Menaquinol + NAD+ (R02964, EC 1.6.5.2). Catalysed by NAD(P)H dehydrogenase (quinone): Blut17040_04760.

The pathway described above: Ubiquinone and other terpenoid-quinone biosynthesis - Blautia luti
KEGG pathway blui00130
Class: Metabolism > Metabolism of cofactors and vitamins
